Pathway: Glyoxylate and dicarboxylate metabolism - Kluyvera genomosp. 3
KEGG pathway kgn00630
Organism: Kluyvera genomosp. 3 (Prokaryotes > Bacteria > Enterobacteria > Kluyvera)
The steps and any description are KEGG's general ones. This genome's genes are matched to them by orthology.
Only part of this genome's gene assignments is listed here.
Class: Metabolism > Carbohydrate metabolism

Glyoxylate cycle (module M00012, complete in this genome):
Step 1: Acetyl-CoA + Oxaloacetate <=> Citrate. Citrate + CoA <=> Acetyl-CoA + H2O + Oxaloacetate (R00351, EC 2.3.3.1). Catalysed by citrate synthase: gltA (GY169_16765).
Step 2: Citrate <=> cis-Aconitate. Citrate <=> cis-Aconitate + H2O (R01325, EC 4.2.1.3). Catalysed by aconitate hydratase 2 / 2-methylisocitrate dehydratase: acnB (GY169_19405); aconitate hydratase A / 2-methylisocitrate dehydratase: acnA (GY169_13475).
Step 3: cis-Aconitate <=> Isocitrate. Isocitrate <=> cis-Aconitate + H2O (R01900, EC 4.2.1.3). Catalysed by aconitate hydratase 2 / 2-methylisocitrate dehydratase: acnB; aconitate hydratase A / 2-methylisocitrate dehydratase: acnA.
Step 4: Isocitrate => Glyoxylate. Isocitrate <=> Succinate + Glyoxylate (R00479, EC 4.1.3.1). Catalysed by isocitrate/methylisocitrate lyase: aceA (GY169_22120).
Step 5: Acetyl-CoA + Glyoxylate <=> (S)-Malate. (S)-Malate + CoA <=> Acetyl-CoA + H2O + Glyoxylate (R00472, EC 2.3.3.9). Catalysed by malate synthase: aceB (GY169_22125).
Step 6: (S)-Malate <=> Oxaloacetate. (S)-Malate + NAD+ <=> Oxaloacetate + NADH + H+ (R00342, EC 1.1.1.37). Catalysed by malate dehydrogenase: mdh (GY169_02855).

Further reactions:
* Acetyl-CoA => Acetoacetyl-CoA. 2 Acetyl-CoA <=> CoA + Acetoacetyl-CoA (R00238, EC 2.3.1.9). Catalysed by acetyl-CoA C-acetyltransferase: GY169_04555.
* 2-Phosphoglycolate => Glycolate. 2-Phosphoglycolate + H2O <=> Glycolate + Orthophosphate (R01334, EC 3.1.3.18). Catalysed by phosphoglycolate phosphatase: gph (GY169_02215).
* Glyoxylate + L-Glutamate => 2-Oxoglutarate + Glycine. Glycine + 2-Oxoglutarate <=> Glyoxylate + L-Glutamate (R00372, EC 2.6.1.-). Catalysed by 2-aminoadipate transaminase: GY169_03855.
* Glyoxylate => Glycine. L-Alanine + Glyoxylate <=> Pyruvate + Glycine (R00369, EC 2.6.1.-). Catalysed by 2-aminoadipate transaminase: GY169_03855.
* Glycine => L-Serine. 5,10-Methylenetetrahydrofolate + Glycine + H2O <=> Tetrahydrofolate + L-Serine (R00945, EC 2.1.2.1). Catalysed by glycine hydroxymethyltransferase: GY169_05915.
* Hydroxypyruvate => D-Glycerate. D-Glycerate + NAD+ <=> Hydroxypyruvate + NADH + H+ (R01388, EC 1.1.1.81). Catalysed by glyoxylate/hydroxypyruvate/2-ketogluconate reductase: ghrB (GY169_01485); glyoxylate/hydroxypyruvate reductase: ghrA (GY169_14890).
* Hydroxypyruvate => D-Glycerate. D-Glycerate + NADP+ <=> Hydroxypyruvate + NADPH + H+ (R01392, EC 1.1.1.79, 1.1.1.81). Catalysed by glyoxylate/hydroxypyruvate/2-ketogluconate reductase: ghrB; glyoxylate/hydroxypyruvate reductase: ghrA.
* Glycine => Ammonia. Glycine + Tetrahydrofolate + NAD+ <=> 5,10-Methylenetetrahydrofolate + Ammonia + CO2 + NADH + H+ (R01221, EC 1.4.1.27). Catalysed by glycine cleavage system P protein (glycine dehydrogenase): gcvP (GY169_04260); dihydrolipoyl dehydrogenase: lpdA (GY169_19425); glycine cleavage system T protein (aminomethyltransferase): gcvT (GY169_04250); glycine cleavage system H protein: gcvH (GY169_04255).
* Formate <=> CO2. Formate + NAD+ <=> H+ + CO2 + NADH (R00519, EC 1.17.1.9). Catalysed by formate dehydrogenase major subunit: fdnG (GY169_23165); formate dehydrogenase iron-sulfur subunit: fdxH (GY169_23170); formate dehydrogenase subunit gamma: fdoI (GY169_23175).
* Glycolate <=> Glyoxylate. Glycolate + NADP+ <=> Glyoxylate + NADPH + H+ (R00465, EC 1.1.1.79). Catalysed by glyoxylate/hydroxypyruvate/2-ketogluconate reductase: ghrB; glyoxylate/hydroxypyruvate reductase: ghrA.
* L-Glutamate => L-Glutamine. ATP + L-Glutamate + Ammonia <=> ADP + Orthophosphate + L-Glutamine (R00253, EC 6.3.1.2). Catalysed by glutamine synthetase: glnA (GY169_23225).
* D-Glycerate <=> 2-Hydroxy-3-oxopropanoate. D-Glycerate + NAD+ <=> 2-Hydroxy-3-oxopropanoate + NADH + H+ (R01745, EC 1.1.1.60). Catalysed by 2-hydroxy-3-oxopropionate reductase: garR (GY169_03355).
* D-Glycerate <=> 2-Hydroxy-3-oxopropanoate. D-Glycerate + NADP+ <=> 2-Hydroxy-3-oxopropanoate + NADPH + H+ (R01747, EC 1.1.1.60). Catalysed by 2-hydroxy-3-oxopropionate reductase: garR.
* D-Glycerate => 2-Phospho-D-glycerate. D-Glycerate + ATP <=> 2-Phospho-D-glycerate + ADP (R08572, EC 2.7.1.165). Catalysed by glycerate 2-kinase: garK (GY169_03360), GY169_04955.
* Acetate => Acetyl-CoA. ATP + Acetate + CoA <=> AMP + Diphosphate + Acetyl-CoA (R00235, EC 6.2.1.1). Catalysed by acetyl-CoA synthetase: acs (GY169_21770).
* 4-Hydroxy-2-oxoglutarate <=> Pyruvate + Glyoxylate (R00470, EC 4.1.3.42). Catalysed by 2-dehydro-3-deoxyphosphogluconate aldolase / (4S)-4-hydroxy-2-oxoglutarate aldolase: GY169_09465.
* N-Formylderivatives => Formate. 10-Formyltetrahydrofolate + H2O <=> Formate + Tetrahydrofolate (R00944, EC 3.5.1.10). Catalysed by formyltetrahydrofolate deformylase: purU (GY169_10595).

Modules complete in this genome:
* Glyoxylate cycle (M00012)
* Glycine cleavage system (M00621)
